Lanosterol biosynthesis in Podospora anserina S mat+

Class: Terpene metabolism. Proteins placed by automatic annotation (unreviewed entries).

Sub-pathway: lanosterol from farnesyl diphosphate
Step 1 of 3: squalene synthase (EC 2.5.1.21). Genes: B2AMR6
  2 (2E,6E)-farnesyl diphosphate + NADPH + H(+) = squalene + 2 diphosphate + NADP(+) [RHEA:32295]
  2 (2E,6E)-farnesyl diphosphate + NADH + H(+) = squalene + 2 diphosphate + NAD(+) [RHEA:32299]
Step 2 of 3: squalene monooxygenase (EC 1.14.14.17). Genes: B2B292
  squalene + reduced [NADPH--hemoprotein reductase] + O2 = (S)-2,3-epoxysqualene + oxidized [NADPH--hemoprotein reductase] + H2O + H(+) [RHEA:25282]
